A KEGG organism pathway
Organism: Paenalkalicoccus suaedae (Prokaryotes > Bacteria > Bacilli > Paenalkalicoccus)
Derived from the reference map by orthology, which does not show that the pathway is active here.

Genes:
eno (FLK61_37010): phosphopyruvate hydratase [K01689; EC 4.2.1.11]
pnp (FLK61_32325): polyribonucleotide nucleotidyltransferase [K00962; EC 2.7.7.8]
rnr (FLK61_36975): ribonuclease R [K12573; EC 3.1.13.1]
FLK61_24750: DEAD/DEAH box helicase [K05592; EC 5.6.2.7]
FLK61_32225: DEAD/DEAH box helicase [K05592; EC 5.6.2.7]
recQ (FLK61_27715): DNA helicase RecQ [K03654; EC 5.6.2.4]
FLK61_30555: ATP-dependent DNA helicase RecQ [K03654; EC 5.6.2.4]
rho (FLK61_39910): transcription termination factor Rho [K03628]
rny (FLK61_32215): ribonuclease Y [K18682; EC 3.1.-.-]
FLK61_32280: ribonuclease J [K12574; EC 3.1.-.-]
FLK61_33375: ribonuclease J [K12574; EC 3.1.-.-]
pfkA (FLK61_31180): 6-phosphofructokinase [K00850; EC 2.7.1.11]
pfkA (FLK61_35840): 6-phosphofructokinase [K00850; EC 2.7.1.11]
dnaK (FLK61_29405): molecular chaperone DnaK [K04043]
groL (FLK61_26325): chaperonin GroEL [K04077; EC 5.6.1.7]
hfq (FLK61_32150): RNA chaperone Hfq [K03666]
FLK61_29610: RNA degradosome polyphosphate kinase [K00937; EC 2.7.4.1]

This pathway is RNA degradation - Paenalkalicoccus suaedae.
KEGG pathway psua03018
Class: Genetic Information Processing > Folding, sorting and degradation
